MapMan bin: Protein biosynthesis > ribosome biogenesis > large ribosomal subunit (LSU) > LSU proteome > component RPL35
Species: Asparagus officinalis
Database: MapMan bin assignment (PLAZA 5.0)
Identifier: 17.1.2.1.35
Parent bin: Protein biosynthesis > ribosome biogenesis > large ribosomal subunit (LSU) > LSU proteome

Genes assigned to this bin (4):
evm.TU.AsparagusV1_05.1787.V1.1, evm.TU.AsparagusV1_02.203.V1.1, evm.TU.AsparagusV1_07.291.V1.1, evm.TU.AsparagusV1_05.400.V1.1
